Gut microbiome atlas model msp_1194: genome-scale metabolic model of unclassified Lachnoclostridium (metagenomic species pangenome msp_1194)
An automatically built model of a metagenomic species pangenome from the Human Gut Microbiome Atlas. It has no gene rules.

The model has 1396 reactions, 1398 metabolites and 0 genes. Metabolites by compartment: cytosol 1247, boundary 150, extracellularC 1.
The model file names no subsystems; reactions are grouped by the subsystem or pathway that their identifiers have in BiGG, VMH, KEGG or MetaCyc, so a group may be only a fragment of its pathway.

Subsystems (reactions, genes):
- Reactions with no subsystem: 378, 0
- Transport: 161, 0
- Exchange and demand reactions: 140, 0
- Purine metabolism: 47, 0
- Fatty acid biosynthesis: 37, 0
- Pyrimidine metabolism: 31, 0
- Porphyrin and chlorophyll metabolism: 27, 0
- Cysteine and methionine metabolism: 23, 0
- Pentose and glucuronate interconversions: 22, 0
- Galactose metabolism: 22, 0
- Glycine, serine and threonine metabolism: 20, 0
- Amino sugar and nucleotide sugar metabolism: 19, 0
- Glycolysis / Gluconeogenesis: 18, 0
- Starch and sucrose metabolism: 18, 0
- Pentose phosphate pathway: 15, 0
- Alanine, aspartate and glutamate metabolism: 13, 0
- Arginine and proline metabolism: 13, 0
- Phenylalanine, tyrosine and tryptophan biosynthesis: 13, 0
- Terpenoid backbone biosynthesis: 13, 0
- Aminoacyl-tRNA biosynthesis: 13, 0
- Nicotinate and nicotinamide metabolism: 11, 0
- Glycerolipid metabolism: 11, 0
- One carbon pool by folate: 11, 0
- Fatty Acid Degradation: 11, 0
- Lysine biosynthesis: 11, 0
- Pantothenate and CoA biosynthesis: 10, 0
- Glyoxylate and dicarboxylate metabolism: 10, 0
- Pyruvate metabolism: 8, 0
- Propanoate metabolism: 8, 0
- Valine, leucine and isoleucine biosynthesis: 8, 0
- Primary bile acid biosynthesis: 8, 0
- Peptidoglycan biosynthesis: 8, 0
- Vitamin B6 metabolism: 7, 0
- Thiamine metabolism: 7, 0
- Glycerophospholipid metabolism: 7, 0
- Fructose and mannose metabolism: 7, 0
- Butanoate metabolism: 7, 0
- Glutathione metabolism: 6, 0
- Streptomycin biosynthesis: 6, 0
- Citrate cycle (TCA cycle): 6, 0
- Methane metabolism: 6, 0
- Phenylpropanoid biosynthesis: 6, 0
- Ascorbate and aldarate metabolism: 6, 0
- Fatty acid elongation: 6, 0
- alpha-Linolenic acid metabolism: 6, 0
- Phenylalanine metabolism: 5, 0
- Histidine metabolism: 5, 0
- Valine, leucine and isoleucine degradation: 5, 0
- Chloroalkane and chloroalkene degradation: 5, 0
- Chlorocyclohexane and chlorobenzene degradation: 5, 0
- Drug metabolism - other enzymes: 5, 0
- Riboflavin metabolism: 4, 0
- Inositol phosphate metabolism: 4, 0
- Sphingolipid metabolism: 4, 0
- Steroid hormone biosynthesis: 4, 0
- Selenocompound metabolism: 4, 0
- Nitrogen metabolism: 3, 0
- Taurine and hypotaurine metabolism: 3, 0
- D-Alanine metabolism: 3, 0
- Synthesis and degradation of ketone bodies: 3, 0
- Lysine degradation: 3, 0
- Sulfur metabolism: 3, 0
- Phosphonate and phosphinate metabolism: 3, 0
- Limonene and pinene degradation: 3, 0
- Benzoate degradation: 2, 0
- Ubiquinone and other terpenoid-quinone biosynthesis: 2, 0
- beta-Alanine metabolism: 2, 0
- Folate biosynthesis: 2, 0
- Carbon fixation in photosynthetic organisms: 2, 0
- Biotin metabolism: 2, 0
- L-idonate degradation: 2, 0
- Cyanoamino acid metabolism: 2, 0
- D-Glutamine and D-glutamate metabolism: 2, 0
- Tropane, piperidine and pyridine alkaloid biosynthesis: 2, 0
- Caprolactam degradation: 2, 0
- arsenate detoxification III (mycothiol): 2, 0
- Naphthalene degradation: 2, 0
- adenosylcobalamin biosynthesis II (aerobic): 2, 0
- D-Arginine and D-ornithine metabolism: 2, 0
- Lipoic acid metabolism: 2, 0
- Geraniol degradation: 2, 0
- (aminomethyl)phosphonate degradation: 1, 0
- pyruvate fermentation to acetate and lactate I: 1, 0
- superoxide radicals degradation: 1, 0
- glucose and glucose-1-phosphate degradation: 1, 0
- Carbon fixation pathways in prokaryotes: 1, 0
- S-methyl-5-thio-alpha-D-ribose 1-phosphate degradation II: 1, 0
- pentose phosphate pathway (oxidative branch) I: 1, 0
- glycerol degradation V: 1, 0
- choline-O-sulfate degradation: 1, 0
- Aminobenzoate degradation: 1, 0
- succinoglycan biosynthesis: 1, 0
- D-arabinose degradation II: 1, 0
- sedoheptulose bisphosphate bypass: 1, 0
- L-lysine biosynthesis I: 1, 0
- L-valine degradation I: 1, 0
- glycocholate metabolism (bacteria): 1, 0
- phenylmercury acetate degradation: 1, 0
- superpathway of pentose and pentitol degradation: 1, 0
- methylglyoxal degradation VI: 1, 0
- superpathway of seleno-compound metabolism: 1, 0
- lactose degradation II: 1, 0
- Tyrosine metabolism: 1, 0
- unsaturated, even numbered fatty acid beta-oxidation: 1, 0
- Lipopolysaccharide biosynthesis: 1, 0
- Biosynthesis of ansamycins: 1, 0
- Biosynthesis of vancomycin group antibiotics: 1, 0
- Metabolism of xenobiotics by cytochrome P450: 1, 0
- kojibiose degradation: 1, 0
- oxalate degradation II: 1, 0
- long-chain fatty acid activation: 1, 0
- N-Glycan biosynthesis: 1, 0
- Ether lipid metabolism: 1, 0
- Glycosphingolipid biosynthesis - ganglio series: 1, 0
- Penicillin and cephalosporin biosynthesis: 1, 0
- UREA CYCLE: 1, 0
- vancomycin resistance I: 1, 0
- Biosynthesis of unsaturated fatty acids: 1, 0
- superpathway of cytosolic glycolysis (plants), pyruvate dehydrogenase and TCA cycle: 1, 0
- superpathway of fatty acid biosynthesis II (plant): 1, 0
- superpathway of branched chain amino acid biosynthesis: 1, 0
- superpathway of phospholipid biosynthesis I (bacteria): 1, 0
- fructoselysine and psicoselysine degradation: 1, 0
- Flavone and flavonol biosynthesis: 1, 0
- 1,5-anhydrofructose degradation: 1, 0
- ketogluconate metabolism: 1, 0
- ATP biosynthesis: 1, 0
- L-leucine degradation I: 1, 0

Biomass reaction Biomass_Bacteria: 54.613 H2O + 59.98 ATP + 0.001787 NAD + 4.5e-05 NADH + 0.000335 NADPH + 0.000112 NADP + 0.000168 CoA + 0.01128 NH3 + 0.000223 FAD + 0.000223 Pyridoxal phosphate + 0.000223 S-Adenosyl-L-methionine + 0.000279 Acetyl-CoA + 0.2557 L-Glutamate + 0.000223 Heme + 0.003008 Mn2+ + 0.5953 Glycine + 0.003008 Zn2+ + 0.4991 L-Alanine + 0.2091 GTP + 0.3334 L-Lysine + 0.2342 L-Aspartate + 0.000223 GSH + 0.00376 Sulfate + 0.2874 L-Arginine + 0.1298 CTP + 0.2557 L-Glutamine + 0.2097 L-Serine + 0.000223 TPP + 0.003008 Cu2+ + 0.1493 L-Methionine + 0.1401 UTP + 0.004512 Ca2+ + 0.05523 L-Tryptophan + 0.18 L-Phenylalanine + 0.134 L-Tyrosine + 3.1e-05 Malonyl-CoA + 9.8e-05 Succinyl-CoA + 0.08899 L-Cysteine + 0.000223 Tetrahydrofolate + 0.004512 Cl- + 0.4378 L-Leucine + 0.02481 dATP + 0.03327 Putrescine + 0.0921 L-Histidine + 0.000223 5-10-Methylenetetrahydrofolate + 0.2148 L-Proline + 0.2342 L-Asparagine + 0.003008 Co2+ + 0.4119 L-Valine + 0.2465 L-Threonine + 0.000223 10-Formyltetrahydrofolate + 0.000223 Chorismate + 0.000223 Riboflavin + 0.02561 dGTP + 0.007519 Mg + 0.006744 Spermidine + 0.2823 L-Isoleucine + 0.000223 5-Methyltetrahydrofolate + 0.02561 dCTP + 0.02481 TTP + 0.000223 Siroheme + 5.5e-05 Bactoprenyl diphosphate + 0.006767 Fe2+ + 0.006767 fe3 + 0.001345 two linked disacharide tripeptide murein units (uncrosslinked, middle of chain) + 0.000605 two disacharide linked murein units, tripeptide crosslinked tetrapeptide (A2pm->D-ala) (middle of chain) + 0.005381 two linked disacharide tetrapeptide murein units (uncrosslinked, middle of chain) + 0.005448 two disacharide linked murein units, tetrapeptide corsslinked tetrapeptide (A2pm->D-ala) (middle of chain) + 0.000673 three disacharide linked murein units (tetrapeptide crosslinked tetrapeptide (A2pm->D-ala) & tetrapeptide corsslinked tetrapeptide (A2pm->D-ala)) (middle of chain) => 59.81 ADP + 58.8062 Phosphate + 0.7498 PPi + 59.81 H+ + Biomass